One subsystem of Gut microbiome atlas model msp_0572, a genome-scale metabolic model of Lachnospira sp. 2789STDY5834967 / Clostridiales bacterium KLE1615 & 41 12 two minus (metagenomic species pangenome msp_0572): 3 reactions.
The model file names no subsystems; reactions are grouped by the subsystem or pathway that their identifiers have in BiGG, VMH, KEGG or MetaCyc, so a group may be only a fragment of its pathway.

1. L-Glutamate racemase, EC 5.1.1.3
   L-Glutamate ⇌ D-Glutamate  (cytosol)

2. UDP-N-acetylmuramoyl-L-alanine:D-glutamate ligase(ADP-forming), EC 6.3.2.9
   ATP + D-Glutamate + UDP-N-acetylmuramoyl-L-alanine → ADP + Phosphate + H+ + UDP-N-acetylmuramoyl-L-alanyl-D-glutamate  (cytosol)

3. UDP-N-acetylmuramate:L-alanine ligase (ADP-forming), EC 6.3.2.8
   ATP + L-Alanine + UDP-MurNAc → ADP + Phosphate + H+ + UDP-N-acetylmuramoyl-L-alanine  (cytosol)

Subsystem: D-Glutamine and D-glutamate metabolism